Lipid metabolism > sphingolipid biosynthesis > serine C-palmitoyltransferase complex > catalytic subunit LCB1
Chara braunii, MapMan bin assignment (PLAZA 5.0)

Identifier: 5.4.1.1
Parent bin: Lipid metabolism > sphingolipid biosynthesis > serine C-palmitoyltransferase complex

Genes assigned to this bin (1):
- CBR_g21746
